C5-Branched dibasic acid metabolism - Pseudidiomarina andamanensis
KEGG pathway panm00660
Organism: Pseudidiomarina andamanensis (Prokaryotes > Bacteria > other Gammaproteobacteria > Pseudidiomarina)
Derived from the reference map by orthology, which does not show that the pathway is active here.
Only part of this genome's gene assignments is listed here.
Class: Metabolism > Carbohydrate metabolism

Reactions
* Itaconate <=> Itaconyl-CoA. ATP + Itaconate + CoA <=> ADP + Orthophosphate + Itaconyl-CoA (R02404, EC 6.2.1.5). Catalysed by succinyl-CoA synthetase alpha subunit: sucD (D3795_04185).
